A KEGG organism pathway
Organism: Candidatus Erwinia haradaeae (Prokaryotes > Bacteria > Enterobacteria > Erwinia)
Projected from a reference pathway through KEGG orthologs, so not all of it need apply to this organism.

Reactions:
* Succinate <=> Fumarate. Quinone + Succinate <=> Hydroquinone + Fumarate (R02164, EC 1.3.5.1). Catalysed by succinate dehydrogenase flavoprotein subunit: sdhA (ERCIPSTX3056_654); succinate dehydrogenase iron-sulfur subunit: sdhB (ERCIPSTX3056_655); succinate dehydrogenase cytochrome b subunit: sdhC (ERCIPSTX3056_652); succinate dehydrogenase membrane anchor subunit: sdhD (ERCIPSTX3056_653).
* Crotonoyl-CoA => Butanoyl-CoA. Butanoyl-CoA + NAD+ <=> Crotonoyl-CoA + NADH + H+ (R01171, EC 1.3.1.44). Catalysed by enoyl-[acyl-carrier protein] reductase / trans-2-enoyl-CoA reductase (NAD+): fabV (ERCIPSTX3056_499).

The pathway described above: Butanoate metabolism - Candidatus Erwinia haradaeae
KEGG pathway ehd00650
Class: Metabolism > Carbohydrate metabolism
